Aromatic amino acid biosynthesis in Desulfosudis oleivorans Hxd3

Genome GCF_000018405.1 (Thermodesulfobacteriota); 16 of 23 orthologous groups present.

- AroQ, 3-dehydroquinate dehydratase (COG0757; EC 4.2.1.10): DOLE_RS11455 (WP_012175644.1, 149 aa)
- AroE, Shikimate 5-dehydrogenase (COG0169; EC 1.1.1.25): DOLE_RS15995 (WP_012176522.1, 286 aa)
- AroK, Shikimate kinase (COG0703; EC 2.7.1.71): DOLE_RS09995 (WP_012175364.1, 142 aa), DOLE_RS16000 (WP_012176523.1, 174 aa)
- AroA, 5-enolpyruvylshikimate-3-phosphate synthase (COG0128; EC 2.5.1.19): DOLE_RS10000 (WP_012175365.1, 423 aa)
- AroC, Chorismate synthase (COG0082; EC 4.2.3.5): DOLE_RS09990 (WP_012175363.1, 354 aa)
- PheA, Chorismate mutase (COG1605; EC 5.4.99.5): DOLE_RS10005 (WP_012175366.1, 366 aa), DOLE_RS13255 (WP_012175998.1, 372 aa)
- PheA2, Prephenate dehydratase (COG0077; EC 4.2.1.51): DOLE_RS10005 (WP_012175366.1, 366 aa), DOLE_RS13255 (WP_012175998.1, 372 aa)
- TyrA, Prephenate dehydrogenase (COG0287; EC 1.3.1.12): DOLE_RS09985 (WP_012175362.1, 279 aa)
- TrpE, Anthranilate/para-aminobenzoate synthases component I (COG0147): DOLE_RS05625 (WP_012174522.1, 741 aa), DOLE_RS08070 (WP_012174989.1, 495 aa)
- PabA, Anthranilate/para-aminobenzoate synthase component II (glutamine amidotransferase) (COG0512): DOLE_RS05630 (WP_041280865.1, 188 aa), DOLE_RS08065 (WP_012174988.1, 187 aa)
- TrpD, Anthranilate phosphoribosyltransferase glycosyltransferase domain (COG0547; EC 2.4.2.18): DOLE_RS08060 (WP_012174987.1, 339 aa)
- TrpF, Phosphoribosylanthranilate isomerase (COG0135; EC 5.3.1.24): DOLE_RS08050 (WP_232362736.1, 221 aa), DOLE_RS12105 (WP_012175775.1, 260 aa)
- TrpC, Indole-3-glycerol phosphate synthase (COG0134; EC 4.1.1.48): DOLE_RS08055 (WP_012174986.1, 263 aa)
- TrpA, Tryptophan synthase alpha chain (COG0159; EC 4.2.1.20): DOLE_RS08040 (WP_012174983.1, 265 aa)
- TrpB, Tryptophan synthase beta chain (COG0133; EC 4.2.1.20): DOLE_RS08045 (WP_012174984.1, 406 aa)
- TrpB2, Predicted alternative tryptophan synthase beta-subunit (paralog of TrpB) (COG1350; EC 4.2.1.20): DOLE_RS10665 (WP_012175490.1, 458 aa)
Not found in this genome: AroGA (COG2876), AroG1 (COG0722), AroG2 (COG3200), AroB (COG0337), AroD (COG0710), AroK2 (COG1685), AroH (COG4401)
